Protoheme biosynthesis in Frankia torreyi

Class: Porphyrin-containing compound metabolism. Proteins placed by automatic annotation (unreviewed entries).

Member: coproporphyrinogen III oxidase (coproporphyrin-forming) (EC 1.3.3.15). Genes: FF36_00740 (A0A0D8BMW0)
  coproporphyrinogen III + 3 O2 = coproporphyrin III + 3 H2O2 [RHEA:43436]
Member: coproporphyrin ferrochelatase (EC 4.99.1.9). Genes: cpfC (FF36_02010, A0A0D8BHE6)
  Fe-coproporphyrin III + 2 H(+) = coproporphyrin III + Fe(2+) [RHEA:49572]
